Pathway: Histidine metabolism - Corynebacterium argentoratense
KEGG pathway caz00340
Organism: Corynebacterium argentoratense (Prokaryotes > Bacteria > Actinomycetota > Corynebacterium)
Genes are placed on KEGG's reference pathway by orthology. The organism may not use every step.
Class: Metabolism > Amino acid metabolism

Histidine biosynthesis, PRPP => histidine (module M00026, complete in this genome)
1) 5-Phospho-alpha-D-ribose 1-diphosphate <=> 1-(5-Phospho-D-ribosyl)-ATP. 1-(5-Phospho-D-ribosyl)-ATP + Diphosphate <=> ATP + 5-Phospho-alpha-D-ribose 1-diphosphate (R01071, EC 2.4.2.17). Catalysed by ATP phosphoribosyltransferase: CARG_04845.
2) 1-(5-Phospho-D-ribosyl)-ATP => Phosphoribosyl-AMP. 1-(5-Phospho-D-ribosyl)-ATP + H2O <=> Phosphoribosyl-AMP + Diphosphate (R04035, EC 3.6.1.31). Catalysed by phosphoribosyl-ATP pyrophosphohydrolase: hisE (CARG_04850).
3) Phosphoribosyl-AMP => 5-(5-Phospho-D-ribosylaminoformimino)-1-(5-phosphoribosyl)-imidazole-4-carboxamide. Phosphoribosyl-AMP + H2O <=> 5-(5-Phospho-D-ribosylaminoformimino)-1-(5-phosphoribosyl)-imidazole-4-carboxamide (R04037, EC 3.5.4.19). Catalysed by phosphoribosyl-AMP cyclohydrolase: CARG_06235.
4) 5-(5-Phospho-D-ribosylaminoformimino)-1-(5-phosphoribosyl)-imidazole-4-carboxamide <=> N-(5'-Phospho-D-1'-ribulosylformimino)-5-amino-1-(5''-phospho-D-ribosyl)-4-imidazolecarboxamide (R04640, EC 5.3.1.16). Catalysed by phosphoribosyl isomerase A: CARG_06245.
5) N-(5'-Phospho-D-1'-ribulosylformimino)-5-amino-1-(5''-phospho-D-ribosyl)-4-imidazolecarboxamide => D-erythro-1-(Imidazol-4-yl)glycerol 3-phosphate. N-(5'-Phospho-D-1'-ribulosylformimino)-5-amino-1-(5''-phospho-D-ribosyl)-4-imidazolecarboxamide + L-Glutamine <=> D-erythro-1-(Imidazol-4-yl)glycerol 3-phosphate + 1-(5'-Phosphoribosyl)-5-amino-4-imidazolecarboxamide + L-Glutamate (R04558, EC 4.3.2.10). Catalysed by imidazole glycerol-phosphate synthase subunit HisF: CARG_06240; imidazole glycerol-phosphate synthase subunit HisH: CARG_06250.
6) D-erythro-1-(Imidazol-4-yl)glycerol 3-phosphate => 3-(Imidazol-4-yl)-2-oxopropyl phosphate. D-erythro-1-(Imidazol-4-yl)glycerol 3-phosphate <=> 3-(Imidazol-4-yl)-2-oxopropyl phosphate + H2O (R03457, EC 4.2.1.19). Catalysed by imidazoleglycerol-phosphate dehydratase: CARG_06260.
7) 3-(Imidazol-4-yl)-2-oxopropyl phosphate <=> L-Histidinol phosphate. L-Histidinol phosphate + 2-Oxoglutarate <=> 3-(Imidazol-4-yl)-2-oxopropyl phosphate + L-Glutamate (R03243, EC 2.6.1.9). Catalysed by histidinol-phosphate aminotransferase: CARG_00400, CARG_06265, CARG_06970.
8) L-Histidinol phosphate => L-Histidinol. L-Histidinol phosphate + H2O <=> L-Histidinol + Orthophosphate (R03013, EC 3.1.3.15). Catalysed by histidinol-phosphatase: CARG_02125.
9) L-Histidinol => L-Histidinal. L-Histidinol + NAD+ <=> L-Histidinal + NADH + H+ (R03012, EC 1.1.1.23). Catalysed by histidinol dehydrogenase: CARG_06270.
10) L-Histidinal => L-Histidine. L-Histidinal + H2O + NAD+ <=> L-Histidine + NADH + H+ (R01163, EC 1.1.1.23). Catalysed by histidinol dehydrogenase: CARG_06270.

Histidine degradation, histidine => N-formiminoglutamate => glutamate (module M00045, complete in this genome)
1) L-Histidine => Urocanate. L-Histidine <=> Urocanate + Ammonia (R01168, EC 4.3.1.3). Catalysed by histidine ammonia-lyase: CARG_03150.
2) Urocanate => 4-Imidazolone-5-propanoate. 4-Imidazolone-5-propanoate <=> Urocanate + H2O (R02914, EC 4.2.1.49). Catalysed by urocanate hydratase: CARG_03135.
3) 4-Imidazolone-5-propanoate => N-Formimino-L-glutamate. 4-Imidazolone-5-propanoate + H2O <=> N-Formimino-L-glutamate (R02288, EC 3.5.2.7). Catalysed by imidazolonepropionase: CARG_03145.
4) N-Formimino-L-glutamate => N-Formyl-L-glutamate. Reaction R02286. No gene is listed for this step.
5) N-Formyl-L-glutamate => L-Glutamate. Reaction R00525. No gene is listed for this step.
- Alternative to steps 4-5: N-Formimino-L-glutamate => L-Glutamate. N-Formimino-L-glutamate + H2O <=> L-Glutamate + Formamide (R02285, EC 3.5.3.8). Catalysed by formiminoglutamase: CARG_03125.

Modules complete in this genome
- Histidine biosynthesis, PRPP => histidine (M00026)
- Histidine degradation, histidine => N-formiminoglutamate => glutamate (M00045)
